One subsystem of 2572089.3 (emmamglass/PATHGENN), a genome-scale metabolic model of TM7 phylum sp. oral taxon 952: 3 reactions and 2 genes.
The model file names no subsystems; reactions are grouped by the subsystem or pathway that their identifiers have in BiGG, VMH, KEGG or MetaCyc, so a group may be only a fragment of its pathway.
Identifiers like lagg:B0E33_10030 are KEGG genes, often of other species, which seem to stand in for this genome's matching genes.

1. Acylamide aminohydrolase, EC 3.5.1.4
   Benzamide + H2O → Benzoate + NH3  (cytosol)
   Genes: lagg:B0E33_10030 or vei:Veis_0353

2. rxn03882, EC 6.4.1.-
   Phenylphosphate + H2O + CO2 → Phosphate + H+ + 4-Hydroxybenzoate  (cytosol)

3. rxn03592, EC 1.14.12.-
   NH3 + Protocatechuate → O2 + 3 H+ + ABEE  (cytosol)

Subsystem: Aminobenzoate degradation